Pyridoxine 5'-phosphate biosynthesis in Pan paniscus

Class: Cofactor biosynthesis. Proteins placed by automatic annotation (unreviewed entries).

Sub-pathway: pyridoxine 5'-phosphate from D-erythrose 4-phosphate
Step 3 of 5: phosphoserine transaminase (EC 2.6.1.52). Genes: ENSPPAG00000036829.1 (A0A2R9BCZ4)
  O-phospho-L-serine + 2-oxoglutarate = 3-phosphooxypyruvate + L-glutamate [RHEA:14329]

Not placed at a step:
Other members. Genes: ENSPPAG00000036091.1 (A0A2R9B8M1), ENSPPAG00000041874.1 (A0A2R9C8R0)
